Steroid degradation - Kineobactrum salinum
KEGG pathway kim00984
Organism: Kineobactrum salinum (Prokaryotes > Bacteria > other Gammaproteobacteria > Kineobactrum)
The steps and any description are KEGG's general ones. This genome's genes are matched to them by orthology.
Class: Metabolism > Xenobiotics biodegradation and metabolism

Reactions:
Testosterone => Androstenedione. Testosterone + NAD+ <=> Androstenedione + NADH + H+ (R01836, EC 1.1.1.51). Catalysed by 3(or 17)beta-hydroxysteroid dehydrogenase: G3T16_08455.
Testosterone => Androstenedione. Testosterone + NADP+ <=> Androstenedione + NADPH + H+ (R01838, EC 1.1.1.51). Catalysed by 3(or 17)beta-hydroxysteroid dehydrogenase: G3T16_08455.
Epiandrosterone => 5alpha-Androstane-3,17-dione. Epiandrosterone + NAD+ <=> 5alpha-Androstane-3,17-dione + NADH + H+ (R09956, EC 1.1.1.51). Catalysed by 3(or 17)beta-hydroxysteroid dehydrogenase: G3T16_08455.
Dehydroepiandrosterone => 5-Androstene-3,17-dione. Dehydroepiandrosterone + NAD+ <=> 5-Androstene-3,17-dione + NADH + H+ (R09957, EC 1.1.1.51). Catalysed by 3(or 17)beta-hydroxysteroid dehydrogenase: G3T16_08455.
